Glycosphingolipid biosynthesis - globo and isoglobo series - Zonotrichia leucophrys gambelii (white-crowned sparrow)
KEGG pathway zle00603
Organism: Zonotrichia leucophrys gambelii (white-crowned sparrow) (Eukaryotes > Animals > Birds > Passeriformes)
Derived from the reference map by orthology, which does not show that the pathway is active here.
Only part of this genome's gene assignments is listed here.
Class: Metabolism > Glycan biosynthesis and metabolism

## Reactions
  Globotriaosylceramide => Lactosylceramide. H2O + Globotriaosylceramide <=> D-Galactose + Lactosylceramide (R05961, EC 3.2.1.22). Catalysed by alpha-galactosidase: GLA (135447909).
  Globoside => Globotriaosylceramide. H2O + Globoside <=> N-Acetyl-D-galactosamine + Globotriaosylceramide (R05963, EC 3.2.1.52). Catalysed by hexosaminidase: HEXA (135452400), HEXB (135460164).
  Globoside => Galactosylgloboside. UDP-D-galactose + Globoside <=> UDP + Galactosylgloboside (R05964, EC 2.4.1.-). Catalysed by beta-1,3-galactosyltransferase 5: B3GALT5 (135444183).
  (Gal)4 (GalNAc)1 (Glc)1 (GlcNAc)1 (Cer)1 => (Gal)4 (GalNAc)1 (Glc)1 (GlcNAc)1 (LFuc)1 (Cer)1. GDP-L-fucose + G00103 <=> GDP + G00104 (R05904, EC 2.4.1.152). Catalysed by 4-galactosyl-N-acetylglucosaminide 3-alpha-L-fucosyltransferase: FUT9 (135445203).
  Galactosylgloboside => Monosialylgalactosylgloboside. CMP-N-acetylneuraminate + Galactosylgloboside <=> CMP + Monosialylgalactosylgloboside (R05967, EC 2.4.3.2). Catalysed by beta-galactoside alpha-2,3-sialyltransferase (sialyltransferase 4A): ST3GAL1 (135444682); beta-galactoside alpha-2,3-sialyltransferase (sialyltransferase 4B): ST3GAL2 (135452992).
  Monosialylgalactosylgloboside => V3(NeuAc)2-Gb5Cer. Monosialylgalactosylgloboside + CMP-N-acetylneuraminate <=> V3(NeuAc)2-Gb5Cer + CMP (R13175, EC 2.4.3.8). Catalysed by alpha-N-acetylneuraminate alpha-2,8-sialyltransferase (sialyltransferase 8A): ST8SIA1 (135458792).
  Globo-H => Globo-A. Globo-H + UDP-N-acetyl-D-galactosamine <=> Globo-A + UDP (R13171, EC 2.4.1.40). Catalysed by histo-blood group ABO system transferase: 135458554.
  Globo-H => Globo-B. Globo-H + UDP-D-galactose <=> Globo-B + UDP (R13172, EC 2.4.1.37). Catalysed by histo-blood group ABO system transferase: 135458554.
  Forssman antigen => Globoside. H2O + Forssman antigen <=> N-Acetyl-D-galactosamine + Globoside (R05966, EC 3.2.1.49). Catalysed by alpha-N-acetylgalactosaminidase: NAGA (135442460).
